Organism: Rattus norvegicus (translated from human by orthology)

Regulation collected from pathway and interaction resources:
E2f4 regulates transcription of [this gene product] [HTRIdb; PMID 17531812]

Target: Tmem35a
Identifier: Q6JAM9
Protein name: Novel acetylcholine receptor chaperone